A KEGG organism pathway
Organism: Desulfurella acetivorans (Prokaryotes > Bacteria > Campylobacterota > Desulfurella)
The steps and any description are KEGG's general ones. This genome's genes are matched to them by orthology.

## Reaction sequence 1 (genes listed for only part of it)
(1) Acetyl-CoA + Oxaloacetate <=> Citrate. Citrate + CoA <=> Acetyl-CoA + H2O + Oxaloacetate (R00351, EC 2.3.3.1). Catalysed by citrate synthase: DESACE_08345, DESACE_06860, DESACE_09325.
(2) Citrate <=> cis-Aconitate. Citrate <=> cis-Aconitate + H2O (R01325, EC 4.2.1.3). Catalysed by aconitate hydratase: DESACE_00450, DESACE_03335.
(3) cis-Aconitate <=> Isocitrate. Isocitrate <=> cis-Aconitate + H2O (R01900, EC 4.2.1.3). Catalysed by aconitate hydratase: DESACE_00450, DESACE_03335.
(4) Isocitrate => Glyoxylate. Reaction R00479. No gene is listed for this step.
(5) Acetyl-CoA + Glyoxylate => (S)-Malate. Reaction R00472 or R00473 then R10612. No gene is listed for this step.
(6) (S)-Malate <=> Oxaloacetate. (S)-Malate + NAD+ <=> Oxaloacetate + NADH + H+ (R00342, EC 1.1.1.37). Catalysed by malate dehydrogenase: DESACE_02010, DESACE_09220.

## Reaction sequence 2
(1) Propanoyl-CoA => (S)-Methylmalonyl-CoA. ATP + Propanoyl-CoA + HCO3- <=> ADP + Orthophosphate + (S)-Methylmalonyl-CoA (R01859, EC 6.4.1.3). Catalysed by propionyl-CoA carboxylase beta subunit: DESACE_02110.
(2) (S)-Methylmalonyl-CoA => (R)-Methylmalonyl-CoA. (R)-Methylmalonyl-CoA <=> (S)-Methylmalonyl-CoA (R02765, EC 5.1.99.1). Catalysed by methylmalonyl-CoA/ethylmalonyl-CoA epimerase: DESACE_02170, DESACE_06800.
(3) (R)-Methylmalonyl-CoA <=> Succinyl-CoA (R00833, EC 5.4.99.2). Catalysed by methylmalonyl-CoA mutase, N-terminal domain: DESACE_02185; methylmalonyl-CoA mutase, C-terminal domain: DESACE_02180.

## Further reactions
* Acetyl-CoA => Acetoacetyl-CoA. 2 Acetyl-CoA <=> CoA + Acetoacetyl-CoA (R00238, EC 2.3.1.9). Catalysed by acetyl-CoA C-acetyltransferase: DESACE_06840, DESACE_02745.
* (2S)-Ethylmalonyl-CoA <=> (2R)-Ethylmalonyl-CoA (R09979, EC 5.1.99.1). Catalysed by methylmalonyl-CoA/ethylmalonyl-CoA epimerase: DESACE_02170, DESACE_06800.
* 2-Phosphoglycolate => Glycolate. 2-Phosphoglycolate + H2O <=> Glycolate + Orthophosphate (R01334, EC 3.1.3.18). Catalysed by phosphoglycolate phosphatase: DESACE_05490.
* Glycolate + Oxygen <=> Glyoxylate + Hydrogen peroxide (R00475, EC 1.1.3.15). Catalysed by glycolate dehydrogenase FAD-linked subunit: DESACE_08465, DESACE_02070; glycolate dehydrogenase iron-sulfur subunit: DESACE_08460, DESACE_02075.
* Glycine => L-Serine. 5,10-Methylenetetrahydrofolate + Glycine + H2O <=> Tetrahydrofolate + L-Serine (R00945, EC 2.1.2.1). Catalysed by glycine hydroxymethyltransferase: glyA (DESACE_02930).
* Hydroxypyruvate => D-Glycerate. D-Glycerate + NAD+ <=> Hydroxypyruvate + NADH + H+ (R01388, EC 1.1.1.26). Catalysed by glyoxylate reductase: DESACE_09245.
* Hydroxypyruvate => D-Glycerate. D-Glycerate + NADP+ <=> Hydroxypyruvate + NADPH + H+ (R01392, EC 1.1.1.79). Catalysed by glyoxylate/succinic semialdehyde reductase: DESACE_03730.
* Formate <=> CO2. Formate + NAD+ <=> H+ + CO2 + NADH (R00519, EC 1.17.1.9). Catalysed by formate dehydrogenase major subunit: DESACE_07495; formate dehydrogenase iron-sulfur subunit: DESACE_07490; formate dehydrogenase subunit gamma: DESACE_07485.
* Glycolate <=> Glyoxylate. Glycolate + NADP+ <=> Glyoxylate + NADPH + H+ (R00465, EC 1.1.1.79). Catalysed by glyoxylate/succinic semialdehyde reductase: DESACE_03730.
* Glycolate => Glyoxylate. Glycolate + Acceptor <=> Glyoxylate + Reduced acceptor (R00476, EC 1.1.99.14). Catalysed by glycolate dehydrogenase FAD-linked subunit: DESACE_08465, DESACE_02070; glycolate dehydrogenase iron-sulfur subunit: DESACE_08460, DESACE_02075.
* Glycolate <=> Glyoxylate. Glycolate + NAD+ <=> Glyoxylate + NADH + H+ (R00717, EC 1.1.1.26). Catalysed by glyoxylate reductase: DESACE_09245.
* L-Glutamate => L-Glutamine. ATP + L-Glutamate + Ammonia <=> ADP + Orthophosphate + L-Glutamine (R00253, EC 6.3.1.2). Catalysed by glutamine synthetase: DESACE_02660.
* D-Glycerate => 2-Phospho-D-glycerate. D-Glycerate + ATP <=> 2-Phospho-D-glycerate + ADP (R08572, EC 2.7.1.165). Catalysed by glycerate 2-kinase: DESACE_00570.
* Acetate => Acetyl-CoA. ATP + Acetate + CoA <=> AMP + Diphosphate + Acetyl-CoA (R00235, EC 6.2.1.1). Catalysed by acetyl-CoA synthetase: DESACE_05445, DESACE_08495.

Name of this pathway: Glyoxylate and dicarboxylate metabolism - Desulfurella acetivorans
KEGG pathway dav00630
Class: Metabolism > Carbohydrate metabolism
